A KEGG organism pathway
Organism: Cellvibrio japonicus (Prokaryotes > Bacteria > other Gammaproteobacteria > Cellvibrio)
Genes are placed on KEGG's reference pathway by orthology. The organism may not use every step.

Reaction sequence 1:
(1) D-Glucose 1-phosphate => dTDP-glucose. dTTP + D-Glucose 1-phosphate <=> Diphosphate + dTDP-glucose (R02328, EC 2.7.7.24). Catalysed by glucose-1-phosphate thymidylyltransferase: rfbA (CJA_3436).
(2) dTDP-glucose => dTDP-4-oxo-6-deoxy-D-glucose. dTDP-glucose <=> dTDP-4-oxo-6-deoxy-D-glucose + H2O (R06513, EC 4.2.1.46). Catalysed by dTDP-glucose 4,6-dehydratase: rfbB (CJA_3435).
(3) dTDP-4-oxo-6-deoxy-D-glucose <=> dTDP-4-dehydro-beta-L-rhamnose (R06514, EC 5.1.3.13). Catalysed by dTDP-4-dehydrorhamnose 3,5-epimerase: rfbC (CJA_3438).
(4) dTDP-4-dehydro-beta-L-rhamnose => dTDP-L-rhamnose. dTDP-L-rhamnose + NADP+ <=> dTDP-4-dehydro-beta-L-rhamnose + NADPH + H+ (R02777, EC 1.1.1.133). Catalysed by dTDP-4-dehydrorhamnose reductase: CJA_0748, rfbD (CJA_3437).

Further reactions:
D-Glucose 1-phosphate <=> D-Glucose 6-phosphate (R08639, EC 5.4.2.2). Catalysed by phosphoglucomutase: pgm (CJA_1887); phosphomannomutase / phosphoglucomutase: algC (CJA_3524).
1D-myo-Inositol 3-phosphate => myo-Inositol. 1D-myo-Inositol 3-phosphate + H2O <=> myo-Inositol + Orthophosphate (R01187, EC 3.1.3.25). Catalysed by myo-inositol-1(or 4)-monophosphatase: suhB (CJA_1463).
D-Glucose => D-Glucose 6-phosphate. ATP + D-Glucose <=> ADP + D-Glucose 6-phosphate (R00299, EC 2.7.1.2). Catalysed by glucokinase: glk (CJA_1496).

This pathway is Streptomycin biosynthesis - Cellvibrio japonicus.
KEGG pathway cja00521
Class: Metabolism > Biosynthesis of other secondary metabolites

Streptomycin is an aminocyclitol-aminoglycoside antibiotic produced by Streptomyces griseus. Streptomycin consists of aminocyclitol (streptidine), 6-deoxyhexose (streptose), and N-methyl-L-glucosamine moieties, which are formed by independent biosynthetic pathways. All of the moieties are derived from D-glucose. The streptidine moiety is synthesized via myo-inositol, which is then oxidized at C-1 and transaminated to give scyllo-inosamine. After phosphorylation, the compound is transamidinated by arginine. The same procedure is repeated at the C-3 position. The streptose moiety is made from D-glucose via a dTDP-glucose pathway. The exact biosynthetic route for the N-methyl-L-glucosamine moiety is unknown, though the biosynthetic gene cluster have been proposed.

Modules complete in this genome:
dTDP-L-Rha biosynthesis, Glc-1P => dTDP-L-Rha (M00793)
